Pyrimidine biosynthesis in Nodosilinea sp. E11

Genome GCF_032813545.1 (Cyanobacteriota); 10 of 10 orthologous groups present.

- PyrB, Asparta (COG0540; Hte carbamoyltransferase, catalytic subunit): RRF56_RS05210 (WP_317036572.1, 340 aa)
- PyrC, Dihydroorotase (COG0418; EC 3.5.2.3): RRF56_RS03480 (WP_317036236.1, 342 aa)
- AllB, Dihydroorotase (COG0044; EC 3.5.2.3): RRF56_RS15430 (WP_317034059.1, 131 aa), RRF56_RS20715 (WP_317035054.1, 427 aa), RRF56_RS26020 (WP_317036064.1, 477 aa)
- PyrD, Dihydroorotate dehydrogenase (COG0167; EC 1.3.5.2): RRF56_RS15180 (WP_317034011.1, 379 aa)
- PyrE, Orotate phosphoribosyltransferase (COG0461; EC 2.4.2.10): RRF56_RS20565 (WP_317035025.1, 205 aa)
- PyrF, Orotidine-5'-phosphate decarboxylase (COG0284; EC 4.1.1.23): RRF56_RS04170 (WP_317036369.1, 243 aa)
- Adk, Adenylate kinase (COG0563; EC 2.7.4.3): RRF56_RS11535 (WP_317037789.1, 296 aa), RRF56_RS21795 (WP_317035250.1, 184 aa), RRF56_RS22420 (WP_317035368.1, 178 aa)
- PyrH, Uridylate kinase (COG0528; EC 2.7.4.22): RRF56_RS11785 (WP_317037836.1, 242 aa)
- Ndk, Nucleoside diphosphate kinase (COG0105; EC 2.7.4.6): RRF56_RS24410 (WP_317035752.1, 149 aa)
- PyrG, CTP synthase (UTP-ammonia lyase) (COG0504; EC 6.3.4.2): RRF56_RS07925 (WP_317037097.1, 546 aa)
